Organism: Nocardia ninae NBRC 108245. Proteins placed by automatic annotation (unreviewed entries).

Sub-pathway: D-glyceraldehyde 3-phosphate and glycerone phosphate from D-glucose
Step 2 of 4: glucose-6-phosphate isomerase (EC 5.3.1.9). Genes: pgi (NN4_80760, A0A511MTN5)
  alpha-D-glucose 6-phosphate = beta-D-fructose 6-phosphate [RHEA:11816]
Step 3 of 4: 6-phosphofructokinase (EC 2.7.1.11). Genes: pfkA (NN4_15060, A0A511M9W4)
  beta-D-fructose 6-phosphate + ATP = beta-D-fructose 1,6-bisphosphate + ADP + H(+) [RHEA:16109]
Step 4 of 4: fructose-bisphosphate aldolase (EC 4.1.2.13). Genes: fbaA (NN4_82980, A0A511MT63)
  beta-D-fructose 1,6-bisphosphate = D-glyceraldehyde 3-phosphate + dihydroxyacetone phosphate [RHEA:14729]

Sub-pathway: D-glyceraldehyde 3-phosphate from glycerone phosphate
Step 1 of 1: triose-phosphate isomerase (EC 5.3.1.1). Genes: tpiA (NN4_34020, A0A511MDZ0)
  D-glyceraldehyde 3-phosphate = dihydroxyacetone phosphate [RHEA:18585]

Sub-pathway: pyruvate from D-glyceraldehyde 3-phosphate
Step 2 of 5: phosphoglycerate kinase (EC 2.7.2.3). Genes: pgk (NN4_34010, A0A511ME28)
  (2R)-3-phosphoglycerate + ATP = (2R)-3-phospho-glyceroyl phosphate + ADP [RHEA:14801]
Step 3 of 5: phosphoglycerate mutase (2,3-diphosphoglycerate-dependent) (EC 5.4.2.11); phosphoglycerate mutase (2,3-diphosphoglycerate-independent) (EC 5.4.2.12). Genes: gpm (NN4_73300, A0A511MQS9)
  (2R)-2-phosphoglycerate = (2R)-3-phosphoglycerate [RHEA:15901]
Step 4 of 5: phosphopyruvate hydratase (EC 4.2.1.11). Genes: eno (NN4_77910, A0A511MRN3)
  (2R)-2-phosphoglycerate = phosphoenolpyruvate + H2O [RHEA:10164]
Step 5 of 5: pyruvate kinase (EC 2.7.1.40). Genes: NN4_84840 (A0A511MTQ3)
  pyruvate + ATP = phosphoenolpyruvate + ADP + H(+) [RHEA:18157]

Pathway: glycolysis (carbohydrate degradation) in Nocardia ninae NBRC 108245.
